Tetrahydrofolate interconversion in Pelobium manganitolerans

Class: One-carbon metabolism. Proteins placed by automatic annotation (unreviewed entries).

Member: glycine hydroxymethyltransferase (EC 2.1.2.1). Genes: glyA (BCY91_02710, A0A419S7E3)
  (6R)-5,10-methylene-5,6,7,8-tetrahydrofolate + glycine + H2O = (6S)-5,6,7,8-tetrahydrofolate + L-serine [RHEA:15481]
Member: methylenetetrahydrofolate reductase (NADH) (EC 1.5.1.54); methylenetetrahydrofolate reductase [NAD(P)H] (EC 1.5.1.20). Genes: BCY91_02730 (A0A419S6Z1)
  (6S)-5-methyl-5,6,7,8-tetrahydrofolate + NAD(+) = (6R)-5,10-methylene-5,6,7,8-tetrahydrofolate + NADH + H(+) [RHEA:19821]
Member: methenyltetrahydrofolate cyclohydrolase (EC 3.5.4.9); methylenetetrahydrofolate dehydrogenase (NADP(+)) (EC 1.5.1.5). Genes: folD (BCY91_07105, A0A419S575)
  (6R)-5,10-methenyltetrahydrofolate + H2O = (6R)-10-formyltetrahydrofolate + H(+) [RHEA:23700]
  (6R)-5,10-methylene-5,6,7,8-tetrahydrofolate + NADP(+) = (6R)-5,10-methenyltetrahydrofolate + NADPH [RHEA:22812]
